Glycerol fermentation in Sungouiella intermedia

Class: Polyol metabolism. Proteins placed by automatic annotation (unreviewed entries).

Sub-pathway: glycerone phosphate from glycerol (oxidative route)
Step 2 of 2: glycerone kinase (EC 2.7.1.29); triokinase (EC 2.7.1.28). Genes: SAMEA4029010_CIC11G00000003533 (A0A1L0DX35)
  dihydroxyacetone + ATP = dihydroxyacetone phosphate + ADP + H(+) [RHEA:15773]
  D-glyceraldehyde + ATP = D-glyceraldehyde 3-phosphate + ADP + H(+) [RHEA:13941]
